Purine synthesis in Fusobacterium perfoetens ATCC 29250
Subsystem of AGORA2 Fusobacterium perfoetens ATCC 29250, a genome-scale metabolic model of Fusobacterium perfoetens ATCC 29250, version 2.01. It holds 11 reactions and 10 genes.

- N6-(1,2-Dicarboxyethyl)-AMP <-> AMP + Fumarate in the cytosol. adenylsuccinate lyase (EC 4.3.2.2), encoded by purB. Rhea 16856; KEGG R01083; MetaNetX MNXR95493.
- (S)-2-[5-Amino-1-(5-phospho-D-ribosyl)imidazole-4-carboxamido]succinate <-> 5-Amino-1-(5-Phospho-D-ribosyl)imidazole-4-carboxamide + Fumarate in the cytosol. adenylosuccinate lyase (EC 4.3.2.2), encoded by purB. MetaNetX MNXR95494.
- 10-Formyltetrahydrofolate + 5-Amino-1-(5-Phospho-D-ribosyl)imidazole-4-carboxamide <-> 5-Formamido-1-(5-phospho-D-ribosyl)imidazole-4-carboxamide + 5,6,7,8-Tetrahydrofolate in the cytosol. Phosphoribosylaminoimidazolecarboxamide Formyltransferase (EC 2.1.2.3), encoded by purH and purH. Rhea 22195; KEGG R04560; MetaNetX MNXR95639.
- H2O + IMP <-> 5-Formamido-1-(5-phospho-D-ribosyl)imidazole-4-carboxamide in the cytosol. IMP Cyclohydrolase (EC 2.1.2.3, 3.5.4.10), encoded by purH and purH. Rhea 18448; KEGG R01127; MetaNetX MNXR100783.
- L-glutamine + H2O + 5-Phospho-alpha-D-ribose 1-diphosphate -> L-glutamate + Diphosphate + 5-Phospho-beta-D-ribosylamine in the cytosol. Glutamine Phosphoribosyldiphosphate Amidotransferase (EC 2.4.2.14), encoded by purF. Rhea 14908; KEGG R01072; MetaNetX MNXR100287.
- ATP + Glycine + 5-Phospho-beta-D-ribosylamine -> ADP + N1-(5-Phospho-D-ribosyl)glycinamide + H+ + phosphate in the cytosol. phosphoribosylglycinamide synthetase (EC 6.3.4.13), encoded by purD. MetaNetX MNXR69784.
- 10-Formyltetrahydrofolate + N1-(5-Phospho-D-ribosyl)glycinamide -> N2-Formyl-N1-(5-phospho-D-ribosyl)glycinamide + H+ + 5,6,7,8-Tetrahydrofolate in the cytosol. phosphoribosylglycinamide formyltransferase, irreversible (EC 2.1.2.2), encoded by purN. MetaNetX MNXR2551.
- ATP + N2-Formyl-N1-(5-phospho-D-ribosyl)glycinamide + L-glutamine + H2O -> ADP + 2-(Formamido)-N1-(5-phospho-D-ribosyl)acetamidine + L-glutamate + H+ + phosphate in the cytosol. Phosphoribosylformylglycinamidine Synthase (EC 6.3.5.3), encoded by T364_RS0103535 and T364_RS0103535 and unknown gene. MetaNetX MNXR103165.
- ATP + 2-(Formamido)-N1-(5-phospho-D-ribosyl)acetamidine -> ADP + 5-amino-1-(5-phospho-D-ribosyl)imidazole + 2 H+ + phosphate in the cytosol. phosphoribosylaminoimidazole synthase (EC 6.3.3.1), encoded by purM. MetaNetX MNXR103157.
- 5-amino-1-(5-phospho-D-ribosyl)imidazole + ATP + Bicarbonate -> 5-amino-1-(5-phospho-D-ribosyl)imidazole-4-carboxylate + ADP + H+ + phosphate in the cytosol. Phosphoribosylaminoimidazole carboxylase (EC 4.1.1.21), encoded by purK and purE. MetaNetX MNXR79878.
- 5-amino-1-(5-phospho-D-ribosyl)imidazole-4-carboxylate + L-aspartate + ATP -> (S)-2-[5-Amino-1-(5-phospho-D-ribosyl)imidazole-4-carboxamido]succinate + ADP + H+ + phosphate in the cytosol. phosphoribosylaminoimidazolesuccinocarboxamide synthase (EC 6.3.2.6), encoded by purC. MetaNetX MNXR103158.